Streptomycin biosynthesis - Roseitalea porphyridii
KEGG pathway rpod00521
Organism: Roseitalea porphyridii (Prokaryotes > Bacteria > Alphaproteobacteria > Roseitalea)
Derived from the reference map by orthology, which does not show that the pathway is active here.
Class: Metabolism > Biosynthesis of other secondary metabolites

Streptomycin is an aminocyclitol-aminoglycoside antibiotic produced by Streptomyces griseus. Streptomycin consists of aminocyclitol (streptidine), 6-deoxyhexose (streptose), and N-methyl-L-glucosamine moieties, which are formed by independent biosynthetic pathways. All of the moieties are derived from D-glucose. The streptidine moiety is synthesized via myo-inositol, which is then oxidized at C-1 and transaminated to give scyllo-inosamine. After phosphorylation, the compound is transamidinated by arginine. The same procedure is repeated at the C-3 position. The streptose moiety is made from D-glucose via a dTDP-glucose pathway. The exact biosynthetic route for the N-methyl-L-glucosamine moiety is unknown, though the biosynthetic gene cluster have been proposed.

Reactions:
* dTDP-glucose => dTDP-4-oxo-6-deoxy-D-glucose. dTDP-glucose <=> dTDP-4-oxo-6-deoxy-D-glucose + H2O (R06513, EC 4.2.1.46). Catalysed by dTDP-glucose 4,6-dehydratase: E0E05_12710.
* D-Glucose 1-phosphate <=> D-Glucose 6-phosphate (R08639, EC 5.4.2.2). Catalysed by phosphomannomutase / phosphoglucomutase: E0E05_05215.
* 1D-myo-Inositol 3-phosphate => myo-Inositol. 1D-myo-Inositol 3-phosphate + H2O <=> myo-Inositol + Orthophosphate (R01187, EC 3.1.3.25). Catalysed by myo-inositol-1(or 4)-monophosphatase: E0E05_14595, E0E05_08065, E0E05_02115.
* myo-Inositol => 2,4,6/3,5-Pentahydroxycyclohexanone. myo-Inositol + NAD+ <=> 2,4,6/3,5-Pentahydroxycyclohexanone + NADH + H+ (R01183, EC 1.1.1.18). Catalysed by myo-inositol 2-dehydrogenase / D-chiro-inositol 1-dehydrogenase: E0E05_01065.
* D-Glucose => D-Glucose 6-phosphate. ATP + D-Glucose <=> ADP + D-Glucose 6-phosphate (R00299, EC 2.7.1.2). Catalysed by glucokinase: E0E05_01305.
